Organism: Pontixanthobacter gangjinensis. Proteins placed by automatic annotation (unreviewed entries).

Sub-pathway: GMP from XMP (L-Gln route)
Step 1 of 1: GMP synthase (glutamine-hydrolyzing) (EC 6.3.5.2). Genes: guaA (GRI36_03640, A0A6I4SJP3)
  XMP + L-glutamine + ATP + H2O = GMP + L-glutamate + AMP + diphosphate + 2 H(+) [RHEA:11680]

Pathway: GMP biosynthesis (purine metabolism) in Pontixanthobacter gangjinensis.
